Glycine biosynthesis in Daejeonella lutea

Class: Amino-acid biosynthesis. Proteins placed by automatic annotation (unreviewed entries).

Sub-pathway: glycine from L-serine
Step 1 of 1: glycine hydroxymethyltransferase (EC 2.1.2.1). Genes: glyA (SAMN05661099_2753, A0A1T5E6K0)
  (6R)-5,10-methylene-5,6,7,8-tetrahydrofolate + glycine + H2O = (6S)-5,6,7,8-tetrahydrofolate + L-serine [RHEA:15481]
